Organism: Brassica rapa
Source: MapMan bin assignment (PLAZA 5.0)

Carbamoyl phosphate synthetase heterodimer (3):
BraA02t06656Z, BraA07t31175Z, BraA09t39180Z

Aspartate transcarbamoylase (2):
BraA01t03532Z, BraA05t21737Z

Dihydroorotase (2):
BraA01t01367Z, BraA03t14458Z

Dihydroorotate dehydrogenase (2):
BraA06t26358Z BraA09t36349Z

UMP synthase (2):
BraA04t16236Z, BraA07t29896Z

CTP synthetase (8):
BraA02t07441Z BraA01t04115Z BraA09t39074Z BraA05t22484Z BraA03t14318Z BraA05t20023Z BraA07t28758Z BraA01t01145Z

MapMan bin: Nucleotide metabolism > pyrimidines > de novo biosynthesis
Identifier: 6.2.1
Parent bin: Nucleotide metabolism > pyrimidines
Child terms with annotated genes: Nucleotide metabolism > pyrimidines > de novo biosynthesis > carbamoyl phosphate synthetase heterodimer (3); Nucleotide metabolism > pyrimidines > de novo biosynthesis > aspartate transcarbamoylase (2); Nucleotide metabolism > pyrimidines > de novo biosynthesis > dihydroorotase (2); Nucleotide metabolism > pyrimidines > de novo biosynthesis > dihydroorotate dehydrogenase (2); Nucleotide metabolism > pyrimidines > de novo biosynthesis > UMP synthase (2); Nucleotide metabolism > pyrimidines > de novo biosynthesis > CTP synthetase (8)
